Selenocysteinyl-tRNA(Sec) biosynthesis in Sphingomonas aracearum

Class: Aminoacyl-tRNA biosynthesis. Proteins placed by automatic annotation (unreviewed entries).

Sub-pathway: L-seryl-tRNA(Sec) from L-serine and tRNA(Sec)
Step 1 of 1: serine--tRNA ligase (EC 6.1.1.11). Genes: serS (DVW87_00285, A0A369VV06)
  tRNA(Ser) + L-serine + ATP = L-seryl-tRNA(Ser) + AMP + diphosphate + H(+) [RHEA:12292]
  tRNA(Sec) + L-serine + ATP = L-seryl-tRNA(Sec) + AMP + diphosphate + H(+) [RHEA:42580]
